Peptidoglycan biosynthesis in Aristophania vespae

Class: Cell wall biogenesis. Proteins placed by automatic annotation (unreviewed entries).

Member: D-alanine--D-alanine ligase (EC 6.3.2.4). Genes: ddl (GT348_05310, A0A6P1NG30)
  2 D-alanine + ATP = D-alanyl-D-alanine + ADP + phosphate + H(+) [RHEA:11224]
Member: UDP-N-acetylmuramate dehydrogenase (EC 1.3.1.98). Genes: murB (GT348_05305, A0A6P1NE18)
  UDP-N-acetyl-alpha-D-muramate + NADP(+) = UDP-N-acetyl-3-O-(1-carboxyvinyl)-alpha-D-glucosamine + NADPH + H(+) [RHEA:12248]
Member: UDP-N-acetylmuramoyl-L-alanine--D-glutamate ligase (EC 6.3.2.9). Genes: murD (GT348_05285, A0A6P1NBK9)
  UDP-N-acetyl-alpha-D-muramoyl-L-alanine + D-glutamate + ATP = UDP-N-acetyl-alpha-D-muramoyl-L-alanyl-D-glutamate + ADP + phosphate + H(+) [RHEA:16429]
Member: UDP-N-acetylglucosamine 1-carboxyvinyltransferase (EC 2.5.1.7). Genes: murA (GT348_06910, A0A6P1NHJ2)
  phosphoenolpyruvate + UDP-N-acetyl-alpha-D-glucosamine = UDP-N-acetyl-3-O-(1-carboxyvinyl)-alpha-D-glucosamine + phosphate [RHEA:18681]
Member: UDP-N-acetylmuramate--L-alanine ligase (EC 6.3.2.8). Genes: murC (GT348_05300, A0A6P1NE50)
  UDP-N-acetyl-alpha-D-muramate + L-alanine + ATP = UDP-N-acetyl-alpha-D-muramoyl-L-alanine + ADP + phosphate + H(+) [RHEA:23372]
Member: peptidoglycan glycosyltransferase (EC 2.4.99.28). Genes: rodA (GT348_02455, A0A6P1NCI6), GT348_07370 (A0A6P1NML3)
  [GlcNAc-(1->4)-Mur2Ac(oyl-L-Ala-gamma-D-Glu-L-Lys-D-Ala-D-Ala)](n)-di-trans,octa-cis-undecaprenyl diphosphate + beta-D-GlcNAc-(1->4)-Mur2Ac(oyl-L-Ala-gamma-D-Glu-L-Lys-D-Ala-D-Ala)-di-trans,octa-cis-undecaprenyl diphosphate = [GlcNAc-(1->4)-Mur2Ac(oyl-L-Ala-gamma-D-Glu-L-Lys-D-Ala-D-Ala)](n+1)-di-trans,octa-cis-undecaprenyl diphosphate + di-trans,octa-cis-undecaprenyl diphosphate + H(+) [RHEA:23708]
Member: UDP-N-acetylmuramoyl-tripeptide--D-alanyl-D-alanine ligase (EC 6.3.2.10). Genes: murF (GT348_05275, A0A6P1NGV9)
  D-alanyl-D-alanine + UDP-N-acetyl-alpha-D-muramoyl-L-alanyl-gamma-D-glutamyl-meso-2,6-diaminopimelate + ATP = UDP-N-acetyl-alpha-D-muramoyl-L-alanyl-gamma-D-glutamyl-meso-2,6-diaminopimeloyl-D-alanyl-D-alanine + ADP + phosphate + H(+) [RHEA:28374]
Member: phospho-N-acetylmuramoyl-pentapeptide-transferase (EC 2.7.8.13). Genes: mraY (GT348_05280, A0A6P1NAQ6)
  UDP-N-acetyl-alpha-D-muramoyl-L-alanyl-gamma-D-glutamyl-meso-2,6-diaminopimeloyl-D-alanyl-D-alanine + di-trans,octa-cis-undecaprenyl phosphate = di-trans,octa-cis-undecaprenyl diphospho-N-acetyl-alpha-D-muramoyl-L-alanyl-D-glutamyl-meso-2,6-diaminopimeloyl-D-alanyl-D-alanine + UMP [RHEA:28386]
Other members. Genes: GT348_04740 (A0A6P1NFP5), murJ (GT348_03045, A0A6P1NFS7)
